IMP biosynthesis via salvage pathway in Galactobacter valiniphilus

Class: Purine metabolism. Proteins placed by automatic annotation (unreviewed entries).

Sub-pathway: IMP from hypoxanthine
Step 1 of 1: hypoxanthine phosphoribosyltransferase (EC 2.4.2.8). Genes: hpt (DWB68_14990, A0A399J699)
  IMP + diphosphate = hypoxanthine + 5-phospho-alpha-D-ribose 1-diphosphate [RHEA:17973]
  GMP + diphosphate = guanine + 5-phospho-alpha-D-ribose 1-diphosphate [RHEA:25424]
